Acetyl-CoA biosynthesis in Mycolicibacterium chubuense

Class: Metabolic intermediate biosynthesis. Proteins placed by automatic annotation (unreviewed entries).

Sub-pathway: acetyl-CoA from acetate
Step 1 of 2: acetate kinase (EC 2.7.2.1). Genes: ackA (MCHUDSM44219_02912, A0A0J6W7Z7)
  acetate + ATP = acetyl phosphate + ADP [RHEA:11352]
